Path2Models BMID000000141282: Ubiquinone and other terpenoid-quinone biosynthesis
Organism: Neosartorya fischeri (strain ATCC 1020 / DSM 3700 / FGSC A1164 / NRRL 181)
16 reactions and 13 genes.
The model assigns no subsystems; reactions are grouped by the KEGG pathway of their KEGG reaction, so a group may be only a fragment of its pathway. Arrows are two-way because the pipeline did not curate directions.

reaction | equation | compartment | EC | gene rule | PMID
S-adenosyl-L-methionine:3-(all-trans-octaprenyl)benzene-1,2-diol 2-O-methyltransferase | H(+) + 2-methoxy-6-(all-trans-octaprenyl)phenol + S-adenosyl-L-homocysteine <-> S-adenosyl-L-methionine + 3-(all-trans-octaprenyl)benzene-1,2-diol | intracellular | 2.1.1.222, 2.1.1.64 | NFIA_105700 | -
S-adenosyl-L-methionine:3-polyprenylcatechol 1-O-methyltransferase | H(+) + S-adenosyl-L-homocysteine + 2-Polyprenyl-6-methoxyphenol <-> S-adenosyl-L-methionine + 2-Polyprenyl-6-hydroxyphenol | intracellular | 2.1.1.222 | NFIA_105700 | -
R08781 | S-adenosyl-L-homocysteine + Ubiquinone <-> S-adenosyl-L-methionine + 2-Polyprenyl-3-methyl-5-hydroxy-6-methoxy-1,4-benzoquinone | intracellular | 2.1.1.114, 2.1.1.64 | NFIA_105700 | -
R08775 | H2O + NADP(+) + 2-Polyprenyl-3-methyl-5-hydroxy-6-methoxy-1,4-benzoquinone <-> H(+) + dioxygen + NADPH + 2-Polyprenyl-3-methyl-6-methoxy-1,4-benzoquinone | intracellular | 1.14.13.- | NFIA_034260 | -
R08774 | S-adenosyl-L-homocysteine + 2-Polyprenyl-3-methyl-6-methoxy-1,4-benzoquinone <-> S-adenosyl-L-methionine + 2-Polyprenyl-6-methoxy-1,4-benzoquinone | intracellular | 2.1.1.201 | NFIA_054500 | -
R08773 | H2O + 2-Polyprenyl-6-methoxy-1,4-benzoquinone <-> dioxygen + 2-Polyprenyl-6-methoxyphenol | intracellular | 1.14.13.- | NFIA_103410 | -
4-Hydroxyphenylpyruvate:oxygen oxidoreductase (hydroxylating,decarboxylating) | CO(2) + homogentisate <-> 3-(4-hydroxyphenyl)pyruvate + dioxygen | intracellular | 1.13.11.27 | NFIA_013980 or NFIA_080990 or NFIA_105460 | -
L-tyrosine:2-oxoglutarate aminotransferase | 2-oxoglutarate + L-tyrosine zwitterion <-> 3-(4-hydroxyphenyl)pyruvate + L-glutamate | intracellular | 2.6.1.1, 2.6.1.5, 2.6.1.57, 2.6.1.9 | NFIA_088830 or NFIA_085130 or NFIA_105660 or NFIA_011330 | -
R04982 | H2O + 2-hexaprenyl-6-methoxy-1,4-benzoquinone <-> dioxygen + 2-hexaprenyl-6-methoxyphenol | intracellular | 1.14.13.- | NFIA_103410 | -
R04984 | H(+) + H2O + NADP(+) + 2-Hexaprenyl-3-methyl-5-hydroxy-6-methoxy-1,4-benzoquinone <-> H(+) + dioxygen + NADPH + 2-Hexaprenyl-3-methyl-6-methoxy-1,4-benzoquinone | intracellular | 1.14.13.- | NFIA_034260 | -
R04983 | H(+) + S-adenosyl-L-homocysteine + 2-Hexaprenyl-3-methyl-6-methoxy-1,4-benzoquinone <-> S-adenosyl-L-methionine + 2-hexaprenyl-6-methoxy-1,4-benzoquinone | intracellular | 2.1.1.201 | NFIA_054500 | -
R05614 | H(+) + S-adenosyl-L-homocysteine + Ubiquinone-8 <-> S-adenosyl-L-methionine + 5-hydroxy-6-methoxy-3-methyl-2-octaprenyl-1,4-benzoquinone | intracellular | 2.1.1.64 | NFIA_105700 | -
chorismate hydroxymutase | chorismate(2-) <-> isochorismate(2-) | intracellular | 5.4.4.2, 5.4.99.6 | NFIA_005290 | -
Polyisopentenylpyrolinate:4-hydroxybenzoate nonaprenyltransferase | H(+) + diphosphate(3-) + 4-Hydroxy-3-polyprenylbenzoate <-> 4-hydroxybenzoate + all-trans-Polyprenyl diphosphate | intracellular | 2.5.1.-, 2.5.1.39 | NFIA_110180 | -
R05616 | all-trans-Hexaprenyl diphosphate + 4-hydroxybenzoate <-> diphosphate(3-) + 3-hexaprenyl-4-hydroxybenzoate | intracellular | 2.5.1.-, 2.5.1.39 | NFIA_110180 | -
solanesyl-diphosphate:4-hydroxybenzoate nonaprenyltransferase | H(+) + diphosphate(3-) + nonaprenyl-4-hydroxybenzoate <-> 4-hydroxybenzoate + Solanesyl diphosphate | intracellular | 2.5.1.39 | NFIA_110180 | -